Biosynthesis of vancomycin group antibiotics - Amycolatopsis albispora
KEGG pathway aab01055
Organism: Amycolatopsis albispora (Prokaryotes > Bacteria > Actinomycetota > Amycolatopsis)
Projected from a reference pathway through KEGG orthologs, so not all of it need apply to this organism.
Class: Metabolism > Metabolism of terpenoids and polyketides

Reactions
- dTDP-glucose => dTDP-4-oxo-6-deoxy-D-glucose. dTDP-glucose <=> dTDP-4-oxo-6-deoxy-D-glucose + H2O (R06513, EC 4.2.1.46). Catalysed by dTDP-glucose 4,6-dehydratase: A4R43_07475, A4R43_35415.
- dTDP-4-oxo-6-deoxy-D-glucose => dTDP-3,4-dioxo-2,6-dideoxy-D-glucose. dTDP-4-oxo-6-deoxy-D-glucose <=> dTDP-3,4-dioxo-2,6-dideoxy-D-glucose + H2O (R05518, EC 4.2.1.159). Catalysed by dTDP-4-dehydro-6-deoxy-alpha-D-glucopyranose 2,3-dehydratase: A4R43_01810.
- dTDP-3-amino-2,3,6-trideoxy-C-methyl-D-erythro-hexopyranos-4-ulose <=> dTDP-L-4-oxovancosamine (R06628, EC 5.1.3.-). Catalysed by 5-epimerase: A4R43_01820, A4R43_23095.
- Malonyl-CoA => 3,5-Dihydroxyphenylacetyl-CoA. 4 Malonyl-CoA <=> 3,5-Dihydroxyphenylacetyl-CoA + 3 CoA + 4 CO2 + H2O (R06625, EC 2.3.1.246). Catalysed by 3,5-dihydroxyphenylacetyl-CoA synthase: A4R43_07900; isomerase DpgB: A4R43_07895; dehydration protein DpgD: A4R43_07865.
- 3,5-Dihydroxyphenylacetyl-CoA => 3,5-Dihydroxyphenylglyoxylate. 3,5-Dihydroxyphenylacetyl-CoA + Oxygen <=> 3,5-Dihydroxyphenylglyoxylate + CoA (R06624, EC 1.13.11.80). Catalysed by (3,5-dihydroxyphenyl)acetyl-CoA 1,2-dioxygenase: A4R43_07890.
